Organism: Ricinus communis
Source: PlantRegMap
Method: promoter scan with the factor's binding motif, no further support

Genes with the motif in their promoter (122):
30131.t000438, 30128.t000477, 59570.t000001, 29981.t000013, 34763.t000001, 29638.t000001, 30190.t000533, 30115.t000007, 29908.t000188, 29589.t000009, 30138.t000092, 29889.t000010, 28452.t000001, 30129.t000004, 34945.t000001, 29269.t000010, 29747.t000047, 30106.t000001, 46687.t000001, 29706.t000072, 29883.t000032, 33451.t000003, 29634.t000108, 30174.t000417, 27924.t000001,
28095.t000004, 34430.t000001, 30131.t000149, 29788.t000011, 30128.t000512, 29168.t000008, 30170.t000718, 49526.t000004, 29585.t000002, 29799.t000013, 45603.t000002, 30059.t000005, 30128.t000042, 29656.t000001, 29647.t000027, 28670.t000003, 33826.t000002, 30099.t000083, 29666.t000010, 30068.t000105, 29912.t000016, 30131.t000437, 29924.t000004, 30190.t000047, 32324.t000001,
27810.t000038, 30190.t000335, 30147.t000198, 28525.t000015, 29801.t000051, 30976.t000002, 30174.t000017, 30024.t000050, 28641.t000002, 30068.t000113, 29646.t000054, 28629.t000007, 29912.t000094, 29790.t000039, 27851.t000002, 29634.t000020, 34416.t000001, 29929.t000001, 28353.t000002, 29794.t000070, 30131.t000153, 28506.t000003, 29581.t000005, 27648.t000001, 34993.t000001,
30174.t000238, 29912.t000305, 29801.t000065, 30076.t000131, 37501.t000002, 29904.t000011, 29719.t000007, 30099.t000006, 28226.t000012, 27431.t000002, 33826.t000001, 29915.t000010, 29726.t000137, 30174.t000289, 33469.t000001, 30055.t000010, 51815.t000001, 29917.t000001, 30634.t000001, 28359.t000010, 30169.t000089, 29625.t000050, 29647.t000072, 30073.t000054, 29740.t000028,
29758.t000040, 30147.t000244, 30027.t000001, 38306.t000001, 55040.t000002, 29308.t000010, 50372.t000001, 27866.t000001, 29994.t000027, 30198.t000015, 29634.t000038, 29659.t000004, 29826.t000011, 28196.t000007, 35289.t000002, 30003.t000015, 30128.t000163, 40709.t000002, 29647.t000024, 28082.t000005, 29982.t000007, 29489.t000005

Regulon: 28211.t000006 targets
